Tricarboxylic acid cycle in Litorivivens lipolytica

Class: Carbohydrate metabolism. Proteins placed by automatic annotation (unreviewed entries).

Sub-pathway: isocitrate from oxaloacetate
Step 1 of 2: citrate synthase (unknown stereospecificity) (EC 2.3.3.16); citrate (Si)-synthase (EC 2.3.3.1). Genes: FHR99_000805 (A0A7W4W390)
  oxaloacetate + acetyl-CoA + H2O = citrate + CoA + H(+) [RHEA:16845]
Step 2 of 2: aconitate hydratase (EC 4.2.1.3). Genes: FHR99_000016 (A0A7W4W1W2)
  citrate = D-threo-isocitrate [RHEA:10336]
Step 2 of 2: aconitate hydratase (EC 4.2.1.3); 2-methylisocitrate dehydratase (EC 4.2.1.99). Genes: FHR99_000660 (A0A7W4W3X9)
  citrate = D-threo-isocitrate [RHEA:10336]
  (2S,3R)-3-hydroxybutane-1,2,3-tricarboxylate = 2-methyl-cis-aconitate + H2O [RHEA:17941]

Sub-pathway: succinate from succinyl-CoA (ligase route)
Step 1 of 1: succinate--CoA ligase (ADP-forming) (EC 6.2.1.5); succinate--CoA ligase (GDP-forming) (EC 6.2.1.4). Genes: sucD (FHR99_000796, A0A7W4W3B9), sucC (FHR99_000797, A0A7W4Z646)
  succinate + ATP + CoA = succinyl-CoA + ADP + phosphate [RHEA:17661]
  GTP + succinate + CoA = succinyl-CoA + GDP + phosphate [RHEA:22120]

Sub-pathway: fumarate from succinate (eukaryal route)
Step 1 of 1: succinate dehydrogenase (EC 1.3.5.1). Genes: FHR99_000802 (A0A7W4W343)
  a quinone + succinate = fumarate + a quinol [RHEA:40523]

Sub-pathway: (S)-malate from fumarate
Step 1 of 1: fumarate hydratase (EC 4.2.1.2). Genes: fumC (FHR99_000300, A0A7W4W381)
  (S)-malate = fumarate + H2O [RHEA:12460]

Not placed at a step:
Other members. Genes: FHR99_000803 (A0A7W4W340)
